# Protein homeostasis > protein quality control > ER Quality Control (ERQC) machinery > BiP chaperone system > nucleotide exchange factor (Grp170)

Organism: Davidia involucrata
Source: MapMan bin assignment (PLAZA 5.0)

Genes assigned to this bin (1):
- Dinv17737

Identifier: 19.1.1.2.5
Parent bin: Protein homeostasis > protein quality control > ER Quality Control (ERQC) machinery > BiP chaperone system
